L-homocysteine biosynthesis in Paenibacillus anaericanus

Class: Amino-acid biosynthesis. Proteins placed by automatic annotation (unreviewed entries).

Sub-pathway: L-homocysteine from S-adenosyl-L-homocysteine
Step 1 of 1: adenosylhomocysteinase (EC 3.13.2.1). Genes: ahcY (EJP82_06085, A0A433YDK2)
  S-adenosyl-L-homocysteine + H2O = L-homocysteine + adenosine [RHEA:21708]
